D-alanine biosynthesis in Microvirga vignae

Class: Amino-acid biosynthesis. Proteins placed by automatic annotation (unreviewed entries).

Sub-pathway: D-alanine from L-alanine
Step 1 of 1: alanine racemase (EC 5.1.1.1). Genes: AA309_19740 (A0A0H1R8G1), alr (AA309_01090, A0A0H1RJC1)
  L-alanine = D-alanine [RHEA:20249]
